LRRC51
Organism: Homo sapiens
Evidence: text mining, prediction, high-throughput screens or automatic expansion of pathway diagrams; not curated as such by hand
Identifier: Q96E66
Protein name: Leucine-rich repeat-containing protein 51

Text-mined or predicted regulation:
- E2F4 (Transcription factor E2F4) regulates transcription of LRRC51 [HTRIdb, PAZAR, DoRothEA confidence D; PMID 17531812]
- Transcription factors without a cited paper, each regulates transcription of LRRC51: CTCF, ETS1, FOS, TFAP2C [PAZAR, DoRothEA confidence D]; FOXA1 [JASPAR, PAZAR, DoRothEA confidence C]; NFYA [ReMap, DoRothEA confidence D]; RFX5 [ENCODE-proximal]

Intercellular roles and location: intracellular